(S)-allantoin degradation in Glycomyces albidus

Class: Nitrogen metabolism. Proteins placed by automatic annotation (unreviewed entries).

Sub-pathway: (S)-ureidoglycolate from allantoate (aminidohydrolase route)
Step 1 of 1: allantoicase (EC 3.5.3.4). Genes: alc (GFD30_07420, A0A6L5G6W7)
  allantoate + H2O = (S)-ureidoglycolate + urea [RHEA:11016]
